Organism: Aquabacter spiritensis. Proteins placed by automatic annotation (unreviewed entries).

Sub-pathway: heme A from heme O
Step 1 of 1: heme a synthase (EC 1.17.99.9). Genes: ctaA (EDC64_12038, A0A4R3LLV2)
  Fe(II)-heme o + 2 A + H2O = Fe(II)-heme a + 2 AH2 [RHEA:63388]

Pathway: heme A biosynthesis (porphyrin-containing compound metabolism) in Aquabacter spiritensis.
